Pathway: Arginine and proline metabolism - Virgibacillus natechei
KEGG pathway vnt00330
Organism: Virgibacillus natechei (Prokaryotes > Bacteria > Bacilli > Virgibacillus)
Projected from a reference pathway through KEGG orthologs, so not all of it need apply to this organism.
Only part of this genome's gene assignments is listed here.
Class: Metabolism > Amino acid metabolism

GABA biosynthesis, eukaryotes, putrescine => GABA (module M00135, complete in this genome):
1. Putrescine => N-Acetylputrescine. Reaction R01156.
2. N-Acetylputrescine => N4-Acetylaminobutanal. N-Acetylputrescine + H2O + Oxygen <=> N4-Acetylaminobutanal + Ammonia + Hydrogen peroxide (R04025, EC 1.4.3.4). Catalysed by monoamine oxidase: OLD84_18310, OLD84_18335.
3. N4-Acetylaminobutanal => 4-Acetamidobutanoate. N4-Acetylaminobutanal + NAD+ + H2O <=> 4-Acetamidobutanoate + NADH + H+ (R05050, EC 1.2.1.3). Catalysed by aldehyde dehydrogenase (NAD+): OLD84_03960, OLD84_06330, OLD84_10530, OLD84_14505, OLD84_14630.
4. 4-Acetamidobutanoate => 4-Aminobutanoate. Reaction R01987.

Proline biosynthesis, glutamate => proline (module M00015, complete in this genome):
1. L-Glutamate => L-Glutamyl 5-phosphate. ATP + L-Glutamate <=> ADP + L-Glutamyl 5-phosphate (R00239, EC 2.7.2.11). Catalysed by glutamate 5-kinase: proB (OLD84_06485).
2. L-Glutamyl 5-phosphate => L-Glutamate 5-semialdehyde. Reaction R03313.
3. L-Glutamate 5-semialdehyde <=> (S)-1-Pyrroline-5-carboxylate. L-Glutamate 5-semialdehyde <=> (S)-1-Pyrroline-5-carboxylate + H2O (R03314). Non-enzymatic.
4. (S)-1-Pyrroline-5-carboxylate <=> L-Proline. L-Proline + NADP+ <=> (S)-1-Pyrroline-5-carboxylate + NADPH + H+ (R01251, EC 1.5.1.2). Catalysed by pyrroline-5-carboxylate reductase: proC (OLD84_00155).

Further reactions:
  (S)-1-Pyrroline-5-carboxylate <=> L-Proline. L-Proline + NAD+ <=> (S)-1-Pyrroline-5-carboxylate + NADH + H+ (R01248, EC 1.5.1.2). Catalysed by pyrroline-5-carboxylate reductase: proC.
  L-Glutamate 5-semialdehyde => L-Glutamate. L-Glutamate 5-semialdehyde + NADP+ + H2O <=> L-Glutamate + NADPH + H+ (R13148, EC 1.2.1.88). Catalysed by 1-pyrroline-5-carboxylate dehydrogenase: pruA (OLD84_05185), pruA (OLD84_07780).
  L-Arginine => L-Ornithine. L-Arginine + H2O <=> L-Ornithine + Urea (R00551, EC 3.5.3.1). Catalysed by arginase: rocF (OLD84_01950).
  4-Aminobutyraldehyde => 4-Aminobutanoate. 4-Aminobutyraldehyde + NADP+ + H2O <=> 4-Aminobutanoate + NADPH + H+ (R01986, EC 1.2.1.3). Catalysed by aldehyde dehydrogenase (NAD+): OLD84_03960, OLD84_06330, OLD84_10530, OLD84_14505, OLD84_14630.
  4-Aminobutyraldehyde => 4-Aminobutanoate. 4-Aminobutyraldehyde + NAD+ + H2O <=> 4-Aminobutanoate + NADH + H+ (R02549, EC 1.2.1.3). Catalysed by aldehyde dehydrogenase (NAD+): OLD84_03960, OLD84_06330, OLD84_10530, OLD84_14505, OLD84_14630.
  Putrescine => N-Acetylputrescine. Acetyl-CoA + Putrescine <=> CoA + N-Acetylputrescine (R01154, EC 2.3.1.57). Catalysed by diamine N-acetyltransferase: speG (OLD84_13785).
  L-Glutamate 5-semialdehyde => L-Glutamate. L-Glutamate 5-semialdehyde + NAD+ + H2O <=> L-Glutamate + NADH + H+ (R00245, EC 1.2.1.88). Catalysed by 1-pyrroline-5-carboxylate dehydrogenase: pruA.
  (S)-1-Pyrroline-5-carboxylate => L-Glutamate. (S)-1-Pyrroline-5-carboxylate + NAD+ + 2 H2O <=> L-Glutamate + NADH + H+ (R00707, EC 1.2.1.88). Catalysed by 1-pyrroline-5-carboxylate dehydrogenase: pruA.
  L-1-Pyrroline-3-hydroxy-5-carboxylate => Hydroxyproline. Hydroxyproline + NAD+ <=> L-1-Pyrroline-3-hydroxy-5-carboxylate + NADH + H+ (R03291, EC 1.5.1.2). Catalysed by pyrroline-5-carboxylate reductase: proC.
  L-1-Pyrroline-3-hydroxy-5-carboxylate => Hydroxyproline. Hydroxyproline + NADP+ <=> L-1-Pyrroline-3-hydroxy-5-carboxylate + NADPH + H+ (R03293, EC 1.5.1.2). Catalysed by pyrroline-5-carboxylate reductase: proC.
  L-4-Hydroxyglutamate semialdehyde => L-erythro-4-Hydroxyglutamate. L-erythro-4-Hydroxyglutamate + NADH + H+ <=> L-4-Hydroxyglutamate semialdehyde + NAD+ + H2O (R05051, EC 1.2.1.88). Catalysed by 1-pyrroline-5-carboxylate dehydrogenase: pruA.
  L-erythro-4-Hydroxyglutamate => (4R)-4-Hydroxy-2-oxoglutarate. L-erythro-4-Hydroxyglutamate + 2-Oxoglutarate <=> (4R)-4-Hydroxy-2-oxoglutarate + L-Glutamate (R05052, EC 2.6.1.1). Catalysed by aspartate aminotransferase: OLD84_10060.
  L-erythro-4-Hydroxyglutamate => (4R)-4-Hydroxy-2-oxoglutarate. D-Aspartate + (4R)-4-Hydroxy-2-oxoglutarate <=> Oxaloacetate + L-erythro-4-Hydroxyglutamate (R05053, EC 2.6.1.21). Catalysed by D-alanine transaminase: dat (OLD84_06575), dat (OLD84_06745).
  L-1-Pyrroline-3-hydroxy-5-carboxylate => L-erythro-4-Hydroxyglutamate. L-1-Pyrroline-3-hydroxy-5-carboxylate + NAD+ + 2 H2O <=> L-erythro-4-Hydroxyglutamate + NADH + H+ (R04444, EC 1.2.1.88). Catalysed by 1-pyrroline-5-carboxylate dehydrogenase: pruA.
  L-1-Pyrroline-3-hydroxy-5-carboxylate => L-erythro-4-Hydroxyglutamate. L-1-Pyrroline-3-hydroxy-5-carboxylate + NADP+ + 2 H2O <=> L-erythro-4-Hydroxyglutamate + NADPH + H+ (R04445, EC 1.2.1.88). Catalysed by 1-pyrroline-5-carboxylate dehydrogenase: pruA.

Modules complete in this genome:
  GABA biosynthesis, eukaryotes, putrescine => GABA (M00135)
  Proline biosynthesis, glutamate => proline (M00015)
  Proline metabolism (M00972)
